Organism: Rattus norvegicus (translated from human by orthology)

Regulation collected from pathway and interaction resources:
1. A0A0G2JSI8 regulates transcription of [this gene product] [HTRIdb; PMID 20610535]

Target: A6I2E1
Identifier: A6I2E1